Galactose metabolism - Basilea psittacipulmonis
KEGG pathway bpsi00052
Organism: Basilea psittacipulmonis (Prokaryotes > Bacteria > Betaproteobacteria > Basilea)
Genes are placed on KEGG's reference pathway by orthology. The organism may not use every step.
Class: Metabolism > Carbohydrate metabolism

Reactions:
  UDP-alpha-D-galactose <=> UDP-glucose. UDP-glucose <=> UDP-alpha-D-galactose (R00291, EC 5.1.3.2). Catalysed by UDP-glucose 4-epimerase: IX83_04405.
  D-Glucose 1-phosphate <=> UDP-glucose. UTP + D-Glucose 1-phosphate <=> Diphosphate + UDP-glucose (R00289, EC 2.7.7.9). Catalysed by UTP--glucose-1-phosphate uridylyltransferase: IX83_00940.
  D-Glucose 1-phosphate <=> alpha-D-Glucose 6-phosphate (R00959, EC 5.4.2.2). Catalysed by phosphomannomutase / phosphoglucomutase: IX83_03345.
